Organism: Acidiplasma aeolicum. Proteins placed by automatic annotation (unreviewed entries).

Sub-pathway: UDP from UMP (UMPK route)
Step 1 of 1: UMP kinase (EC 2.7.4.22). Genes: AOG54_04265 (A0A0Q0VMF8)
  UMP + ATP = UDP + ADP [RHEA:24400]

Sub-pathway: CTP from UDP
Step 2 of 2: CTP synthase (glutamine hydrolyzing) (EC 6.3.4.2). Genes: pyrG (AOG54_08970, A0A0Q0XK35)
  UTP + L-glutamine + ATP + H2O = CTP + L-glutamate + ADP + phosphate + 2 H(+) [RHEA:26426]

Pathway: CTP biosynthesis via de novo pathway (pyrimidine metabolism) in Acidiplasma aeolicum.
